Organism: Prevotella bivia DSM 20514
Category: Metabolite Pathway / Metabolic
Propagated by homology from SMP0002072

Summary
Thiosulfate sulfurtransferase (also known as rhodanese) can facilitate the transfer of a sulfur atom from sulfur donors to nucleophilic sulfur acceptors, and it has been found in many major phyla (prokaryotic and eukaryotic). The role of thiosulfate sulfurtransferase might be the detoxification of cyanide in both bacteria and mammals, or it might also involve in formation of prosthetic groups in iron-sulfur proteins. In this pathway, thiosulfate and hydrogen cyanide have been catalyzed by thiosulfate sulfurtransferase to form thiocyanate and sulfite. Sulfite is used in later sulfur metabolism.

Proteins
Sulfurtransferase; Cardiolipin synthase; Transporter

Genes in the diagram
PrebiDRAFT_1063, PrebiDRAFT_0136, PrebiDRAFT_1865, PrebiDRAFT_1794, PrebiDRAFT_1608, PrebiDRAFT_0545

Compounds and other labels in the diagram
Adenosine diphosphate; Adenosine triphosphate; Hydrogen cyanide; Hydrogen Ion; Peptide; Phosphate; Protein; Sulfite; Thiocyanate; Thiosulfate; Water

Pathway: Thiosulfate Disproportionation III (SMP0478035)